A KEGG organism pathway
Organism: Prevotella melaninogenica (Prokaryotes > Bacteria > Bacteroidota > Prevotella)
Projected from a reference pathway through KEGG orthologs, so not all of it need apply to this organism.

## Genes
  secY (HMPREF0659_A5335): preprotein translocase, SecY subunit [K03076]
  secE (HMPREF0659_A5294): preprotein translocase, SecE subunit [K03073]
  secG (HMPREF0659_A5951): preprotein translocase, SecG subunit [K03075]
  secD (HMPREF0659_A6315): export membrane protein SecD [K12257]
  yajC (HMPREF0659_A6030): preprotein translocase, YajC subunit [K03210]
  yidC (HMPREF0659_A6995): membrane protein insertase, YidC/Oxa1 family domain protein [K03217]
  secA (HMPREF0659_A6694): preprotein translocase, SecA subunit [K03070; EC 7.4.2.8]
  ffh (HMPREF0659_A5970): signal recognition particle protein [K03106; EC 3.6.5.4]
  srpB (HMPREF0659_A5638): bacterial signal recognition particle RNA [K01983]
  ftsY (HMPREF0659_A6835): signal recognition particle-docking protein FtsY [K03110]
  HMPREF0659_A7363: arsenite-activated ATPase (arsA) [K01551; EC 7.3.2.7, 7.3.-.-]
  lepB (HMPREF0659_A5068): signal peptidase I [K03100; EC 3.4.21.89]
  HMPREF0659_A6603: putative signal peptidase II [K03101; EC 3.4.23.36]
  HMPREF0659_A5573: hypothetical protein [K13280; EC 3.4.21.89]

Name of this pathway: Protein export - Prevotella melaninogenica
KEGG pathway pmz03060
Class: Genetic Information Processing > Folding, sorting and degradation
